L-valine degradation in Phaeovulum veldkampii DSM 11550

Class: Amino-acid degradation. Proteins placed by automatic annotation (unreviewed entries).

Member: 3-hydroxyisobutyrate dehydrogenase (EC 1.1.1.31). Genes: mmsB (C5F46_03935, A0A2T4JKX2)
  3-hydroxy-2-methylpropanoate + NAD(+) = 2-methyl-3-oxopropanoate + NADH + H(+) [RHEA:17681]
